Glycine biosynthesis in Duganella flavida

Class: Amino-acid biosynthesis. Proteins placed by automatic annotation (unreviewed entries).

Sub-pathway: glycine from L-serine
Step 1 of 1: glycine hydroxymethyltransferase (EC 2.1.2.1). Genes: glyA (GTP46_26360, A0A6L8KFC1)
  (6R)-5,10-methylene-5,6,7,8-tetrahydrofolate + glycine + H2O = (6S)-5,6,7,8-tetrahydrofolate + L-serine [RHEA:15481]
